A KEGG organism pathway
Organism: Desulfomarina profundi (Prokaryotes > Bacteria > Thermodesulfobacteriota > Desulfomarina)
The steps and any description are KEGG's general ones. This genome's genes are matched to them by orthology.
Only part of this genome's gene assignments is listed here.

Genes
* DGMP_19610: peptidylprolyl isomerase [K03767; EC 5.2.1.8]

Name of this pathway: Viral life cycle - HIV-1 - Desulfomarina profundi
KEGG pathway dbk03250
Class: Genetic Information Processing > Information processing in viruses
